Organism: Dentipellis fragilis. Proteins placed by automatic annotation (unreviewed entries).

Other members. Genes: EVG20_g4555 (A0A4Y9YY42), EVG20_g3915 (A0A4Y9Z102), EVG20_g2781 (A0A4Y9Z5U3), EVG20_g1292 (A0A4Y9ZAY1)

Pathway: cellulose degradation (glycan metabolism) in Dentipellis fragilis.
